Organism: Cryobacterium cryoconiti. Proteins placed by automatic annotation (unreviewed entries).

Sub-pathway: D-glyceraldehyde 3-phosphate and glycerone phosphate from D-glucose
Step 2 of 4: glucose-6-phosphate isomerase (EC 5.3.1.9). Genes: pgi (E3T49_01275, A0A4Y8K0Q4), pgi (E3T49_03565, A0A4Y8K486)
  alpha-D-glucose 6-phosphate = beta-D-fructose 6-phosphate [RHEA:11816]
Step 3 of 4: 6-phosphofructokinase (EC 2.7.1.11). Genes: pfkA (E3T49_14965, A0A4Y8JRY7)
  beta-D-fructose 6-phosphate + ATP = beta-D-fructose 1,6-bisphosphate + ADP + H(+) [RHEA:16109]
Step 4 of 4: fructose-bisphosphate aldolase (EC 4.1.2.13). Genes: fbaA (E3T49_11810, A0A4Y8JUZ8)
  beta-D-fructose 1,6-bisphosphate = D-glyceraldehyde 3-phosphate + dihydroxyacetone phosphate [RHEA:14729]

Sub-pathway: D-glyceraldehyde 3-phosphate from glycerone phosphate
Step 1 of 1: triose-phosphate isomerase (EC 5.3.1.1). Genes: tpiA (E3T49_03595, A0A4Y8K0J9)
  D-glyceraldehyde 3-phosphate = dihydroxyacetone phosphate [RHEA:18585]

Sub-pathway: pyruvate from D-glyceraldehyde 3-phosphate
Step 2 of 5: phosphoglycerate kinase (EC 2.7.2.3). Genes: pgk (E3T49_03600, A0A4Y8JXP7)
  (2R)-3-phosphoglycerate + ATP = (2R)-3-phospho-glyceroyl phosphate + ADP [RHEA:14801]
Step 3 of 5: phosphoglycerate mutase (2,3-diphosphoglycerate-dependent) (EC 5.4.2.11); phosphoglycerate mutase (2,3-diphosphoglycerate-independent) (EC 5.4.2.12). Genes: E3T49_15825 (A0A4Y8JQM6), gpmA (E3T49_07575, A0A4Y8JUQ8)
  (2R)-2-phosphoglycerate = (2R)-3-phosphoglycerate [RHEA:15901]
Step 4 of 5: phosphopyruvate hydratase (EC 4.2.1.11). Genes: eno (E3T49_11610, A0A4Y8JSZ7)
  (2R)-2-phosphoglycerate = phosphoenolpyruvate + H2O [RHEA:10164]
Step 5 of 5: pyruvate kinase (EC 2.7.1.40). Genes: pyk (E3T49_03695, A0A4Y8K2R0)
  pyruvate + ATP = phosphoenolpyruvate + ADP + H(+) [RHEA:18157]

Pathway: glycolysis (carbohydrate degradation) in Cryobacterium cryoconiti.
